# Lipid metabolism > fatty acid metabolism > fatty acid degradation > auxiliary degradation activities > dienoyl-CoA isomerase

Organism: Chenopodium quinoa
Source: MapMan bin assignment (MapMan store resource 546)

Genes assigned to this bin (2):
- aur62005679-ra
- aur62028876-ra

Identifier: 5.1.9.5.2
Parent bin: Lipid metabolism > fatty acid metabolism > fatty acid degradation > auxiliary degradation activities
